EMBL GEMs Idiomarina woesei DSM 27808, a genome-scale metabolic model of Idiomarina woesei DSM 27808: subsystems with one or two reactions
The model file names no subsystems; reactions are grouped by the subsystem or pathway that their identifiers have in BiGG, VMH, KEGG or MetaCyc, so a group may be only a fragment of its pathway.

Lipids
1. Acetyl CoA C acyltransferase  decanoyl CoA, EC 2.3.1.16
   Acetyl-CoA + Decanoyl CoA <=> 3-Oxododecanoyl-CoA + Coenzyme A  (cytosol)
2. Acyl CoA dehydrogenase  decanoyl CoA, EC 1.1.1, 1.3.99.3
   Nicotinamide adenine dinucleotide + Decanoyl CoA <=> Trans-Dec-2-enoyl-CoA + H+ + Nicotinamide adenine dinucleotide - reduced  (cytosol)
   Genes: WP_055438086.1

Vitamins and Cofactor Biosynthesis
1. Acyl Carrier Protein Synthase, EC 3.6.1.-
   Coenzyme A + H2O => 2 H+ + Pantetheine 4'-phosphate + Adenosine 3',5'-bisphosphate  (cytosol)
   Genes: WP_055438644.1
2. Phosphopantothenate-cysteine ligase, EC 6.3.2.5
   D-4'-Phosphopantothenate + CTP + L-Cysteine => N-((R)-4-Phosphopantothenoyl)-L-cysteine + CDP + H+ + Phosphate  (cytosol)
   Genes: WP_055439763.1

Propanoate metabolism
1. Acetyl-CoA synthase (propionate), EC 6.2.1.17
   ATP + Coenzyme A + Propionate (n-C3:0) => AMP + Propanoyl-CoA + Diphosphate  (cytosol)
   Genes: WP_055438391.1
2. (S)-Methylmalonate semialdehyde:NAD+ oxidoreductase (CoA-propanoylating), EC 1.2.1.27
   Coenzyme A + Nicotinamide adenine dinucleotide + (S)-Methylmalonate semialdehyde => CO2 + Nicotinamide adenine dinucleotide - reduced + Propanoyl-CoA  (cytosol)
   Genes: WP_055438087.1

Thiamine metabolism
1. 4 amino 5 hydroxymethyl 2 methylpyrimidine synthetase
   5-amino-1-(5-phospho-D-ribosyl)imidazole + 2 H+ => 4-Amino-5-hydroxymethyl-2-methylpyrimidine + Glycolaldehyde + Phosphate  (cytosol)

Redox Metabolism
1. Peroxidase (multiple substrates), EC 1.11.1.7
   Hydrogen peroxide + Methanol => Formaldehyde + 2 H2O  (cytosol)
   Genes: WP_055438987.1
2. Aldehyde dehydrogenase  formaldehyde  NAD, EC 1.2.1.46
   Formaldehyde + H2O + Nicotinamide adenine dinucleotide => Formate + 2 H+ + Nicotinamide adenine dinucleotide - reduced  (cytosol)
   Genes: WP_055439638.1

Purine metabolism
1. Allantoin transport in via proton symport
   Allantoin [extracellular space] + H+ [extracellular space] <=> Allantoin [cytosol] + H+ [cytosol]

Alternate Carbon and Nitrogen source, Amines and Polyamines Metabolism
1. Betaine-aldehyde dehydrogenase, EC 1.2.1.8
   Betaine aldehyde + H2O + Nicotinamide adenine dinucleotide phosphate => Glycine betaine + 2 H+ + Nicotinamide adenine dinucleotide phosphate - reduced  (cytosol)

Other Amino Acid Metabolism
1. Choline dehydrogenase, EC 1.1.1.1
   Choline + Nicotinamide adenine dinucleotide => Betaine aldehyde + H+ + Nicotinamide adenine dinucleotide - reduced  (cytosol)
   Genes: WP_072243345.1
2. G glutamyltransferase, EC 2.3.2.2
   L-Alanine + Reduced glutathione => Cys-Gly + 5 L Glutamyl L alanine  (cytosol)
   Genes: WP_055438393.1 and WP_082432440.1

Nucleotides
1. Adenylate kinase
   CMP + CTP <=> 2 CDP  (cytosol)
   Genes: WP_055438199.1
2. Adenylate kinase
   CTP + DCMP <=> CDP + DCDP  (cytosol)
   Genes: WP_055438199.1

Glycine, serine and threonine metabolism
1. L-cysteine, EC 4.2.1.22
   Hydrogen sulfide + L-Serine => L-Cysteine + H2O  (cytosol)
   Genes: WP_055439390.1

Folate biosynthesis
1. Dihydroneopterin aldolase
   Dihydroneopterin => Glycolaldehyde + 2 Amino 4 hydroxy 6 hydroxymethyl 7 8 dihydropteridine  (cytosol)
2. Dihydropteroate synthase
   4-Aminobenzoate + 2 Amino 4 hydroxy 6 hydroxymethyl 7 8 dihydropteridine => Dihydropteroate + H2O  (cytosol)
   Genes: WP_055438280.1

Riboflavin metabolism
1. GTP cyclohydrolase II
   GTP + 3 H2O => Formate + 2 H+ + Diphosphate + 2 5 Diamino 6 hydroxy 4 5 phosphoribosylamino pyrimidine  (cytosol)
   Genes: WP_072243367.1
2. Diaminohydroxyphosphoribosylaminopyrimidine deaminase
   H+ + H2O + 2 5 Diamino 6 hydroxy 4 5 phosphoribosylamino pyrimidine => 5-Amino-6-(5'-phosphoribosylamino)uracil + Ammonium  (cytosol)

Tetrahydrobiopterin
1. 6,7-dihydropteridine reductase, EC 1.5.1.34
   H+ + Nicotinamide adenine dinucleotide - reduced + 6,7-Dihydrobiopterin => Nicotinamide adenine dinucleotide + Tetrahydrobiopterin  (cytosol)

Valine, leucine and isoleucine degradation
1. 3-hydroxyacyl-CoA dehydratase (3-hydroxyisobutyryl-CoA) (mitochondria), EC 4.2.1.17
   H2O + 2-Methylprop-2-enoyl-CoA => (S)-3-Hydroxyisobutyryl-CoA  (cytosol)

Fructose and mannose metabolism
1. D Fructose 1 phosphate D glyceraldehyde 3 phosphate lyase, EC 4.1.2.13
   D-Fructose 1-phosphate <=> Dihydroxyacetone phosphate + D-Glyceraldehyde  (cytosol)
2. Mannose 1 phosphate guanylyltransferase, EC 2.7.7.13
   GTP + H+ + D-Mannose 1-phosphate => GDP-D-mannose + Diphosphate  (cytosol)
   Genes: WP_055438293.1

Energy Metabolism
1. Quinon:iron(III) oxidoreductase
   2 Fe3+ [extracellular space] + Ubiquinol [cytosol] => 2 Fe2+ [extracellular space] + 2 H+ [extracellular space] + Ubiquinone [cytosol]

Iron uptake and metabolism
1. Flavodoxin reductase (NADPH)
   2 Flavodoxin semi oxidized + Nicotinamide adenine dinucleotide phosphate - reduced => 2 Flavodoxin reduced + H+ + Nicotinamide adenine dinucleotide phosphate  (cytosol)
   Genes: (WP_055438348.1 and WP_055439394.1) or (WP_055438767.1 and WP_055439394.1)

Membrane Metabolism
1. GGLUCT2
   5 L Glutamyl L alanine => L-Alanine + 5-Oxoproline  (cytosol)

Galactose metabolism
1. Beta-glucuronidase (tryptophanyl)
   H2O + Tryptophanyl-beta-D-glucuronide => D-Glucuronate + H+ + L-Tryptophan  (cytosol)
2. Glucuronosyltransferase (tryptophanyl)
   L-Tryptophan + UDP-D-glucuronate <=> UDP + Tryptophanyl-beta-D-glucuronide  (cytosol)

Putative Transporters
1. 4-aminobutyrate/glutamate antiport
   4-Aminobutanoate [cytosol] + L-Glutamate [extracellular space] <=> L-Glutamate [cytosol] + 4-Aminobutanoate [extracellular space]

Glycerolipid metabolism
1. D-Glyceraldehyde dehydrogenase, EC 1.2.1.3
   D-Glyceraldehyde + H2O + Nicotinamide adenine dinucleotide => (R)-Glycerate + 2 H+ + Nicotinamide adenine dinucleotide - reduced  (cytosol)
   Genes: WP_055438546.1

Glyoxylate and dicarboxylate metabolism
1. Glycolate oxidase, EC 1.1.3.15
   Glycolate + O2 => Glyoxylate + Hydrogen peroxide  (cytosol)
   Genes: WP_055437966.1

Calvin cycle/Pentose phosphate pathway
1. Glyoxalase I; Ni-dependent, EC 4.4.1.5
   (R)-S-Lactoylglutathione <=> Reduced glutathione + Methylglyoxal  (cytosol)
   Genes: WP_055438140.1

Glutathione metabolism
1. Glutathione peridoxase, EC 1.11.1.9
   2 Reduced glutathione + Hydrogen peroxide => Oxidized glutathione + 2 H2O  (cytosol)
   Genes: WP_082432535.1
2. 5-Oxoproline amidohydrolase (ATP-hydrolysing) (ir), EC 3.5.2.9
   ATP + 2 H2O + 5-Oxoproline => ADP + L-Glutamate + H+ + Phosphate  (cytosol)

Butanoate metabolism
1. HCO3 equilibration reaction, EC 4.2.1.1
   CO2 + H2O <=> H+ + Bicarbonate  (cytosol)
   Genes: WP_055438127.1 (can also be spontaneous)

Terpenoid backbone biosynthesis
1. Hydroxymethylglutaryl-CoA lyase, EC 4.1.3.4
   Hydroxymethylglutaryl CoA => Acetoacetate + Acetyl-CoA  (cytosol)
   Genes: WP_055438096.1

Amino acids and related molecules
1. Histidinol phosphate transaminase, EC 2.6.1.9
   L-Glutamate + 3-(Imidazol-4-yl)-2-oxopropyl phosphate => 2-Oxoglutarate + H+ + L-Histidinol phosphate  (cytosol)
   Genes: WP_055437852.1
2. Ornithine carbamoyltransferase, EC 2.1.3.3
   Carbamoyl phosphate + L Ornithine <=> L-Citrulline + H+ + Phosphate  (cytosol)
   Genes: WP_055439057.1

Citrate cycle (TCA cycle)
1. Isocitrate dehydrogenase (NAD), EC 1.1.1.41
   Isocitrate + Nicotinamide adenine dinucleotide <=> 2-Oxoglutarate + CO2 + Nicotinamide adenine dinucleotide - reduced  (cytosol)
   Genes: WP_055438078.1

Channel-type facilitator
1. Potassium transport out via proton antiport
   Potassium [cytosol] + H+ [extracellular space] => H+ [cytosol] + Potassium [extracellular space]
   Genes: WP_055439814.1 or WP_055439816.1 or WP_055439818.1 or WP_072243447.1

Polyprenyl Metabolism
1. 2C-methyl-D-erythritol 2,4 cyclodiphosphate dehydratase
   2-C-methyl-D-erythritol 2,4-cyclodiphosphate + H+ => 1-hydroxy-2-methyl-2-(E)-butenyl 4-diphosphate + H2O  (cytosol)
   Genes: WP_055439181.1

Sulfur metabolism
1. Metanesulfonate reductase  NADPH2, EC 1.8.2.2
   3 H2O + 3 Nicotinamide adenine dinucleotide phosphate + Methanethiol <=> 4 H+ + Methanesulfonate + 3 Nicotinamide adenine dinucleotide phosphate - reduced  (cytosol)

Other
1. Ammomnium proton dissociation
   H+ + Ammonia <=> Ammonium  (cytosol)
   Genes: none (spontaneous)

Biomass and maintenance functions
1. Nucleoside-triphosphatase (ATP), EC 3.6.4.9
   ATP + H2O => ADP + H+ + Phosphate  (cytosol)
   Genes: WP_055438281.1 or WP_055438299.1 or WP_055438884.1
2. ATP maintenance requirement, EC 3.6.1.15, 3.6.1.3, 3.6.1.5
   ATP + H2O => ADP + H+ + Phosphate  (cytosol)
   Genes: none (spontaneous)

Nitrite metabolism
1. NTRARz
   Nitrate + Reduced thioredoxin => H2O + Nitrite + Oxidized thioredoxin  (cytosol)
   Genes: WP_055438173.1

Gluconeogenesis
1. Pyruvate dehydrogenase (lipoamide), EC 1.2.4.1
   H+ + Pyruvate + Lipoamide => CO2 + S-Acetyldihydrolipoamide  (cytosol)
   Genes: WP_055439269.1
2. Pyruvate dehydrogenase (dihydrolipoamide) reversible, EC 2.3.1.12
   Coenzyme A + S-Acetyldihydrolipoamide <=> Acetyl-CoA + Dihydrolipoamide  (cytosol)
   Genes: WP_055438677.1

TCA cycle
1. Pyruvate dehydrogenase (dihydrolipoamide dehydrogenase) reversible, EC 1.8.1.4
   Nicotinamide adenine dinucleotide + Dihydrolipoamide => H+ + Nicotinamide adenine dinucleotide - reduced + Lipoamide  (cytosol)

Homogentisate Pathway
1. L-Phenylalanine,tetrahydrobiopterin:oxygen oxidoreductase (4-hydroxylating) Phenylalanine, tyrosine and tryptophan biosynthesis EC:1.14.16.1
   O2 + L-Phenylalanine + Tetrahydrobiopterin => H2O + L-Tyrosine + 6,7-Dihydrobiopterin  (cytosol)
   Genes: WP_055438001.1

Vitamin B6 metabolism
1. Pyridoxine oxidase, EC 1.4.3.5
   O2 + Pyridoxine => Hydrogen peroxide + Pyridoxal  (cytosol)
   Genes: WP_055439702.1 or WP_055439859.1

Pyridoxine Metabolism
1. Pyridoxal oxidase, EC 1.4.3.5
   2 Hydrogen peroxide + Pyridoxamine => 2 H2O + Ammonium + 0.5 O2 + Pyridoxal  (cytosol)
   Genes: WP_055439859.1

Oxidoreduction of electron transfer metabolites
1. Succinyl-coA reductase (NADPH), EC 1.2.1.76
   H+ + Nicotinamide adenine dinucleotide phosphate - reduced + Succinyl-CoA <=> Coenzyme A + Nicotinamide adenine dinucleotide phosphate + Succinic semialdehyde  (cytosol)
   Genes: WP_055438547.1

Phosphate and sulfur
1. Sulfite reductase  NADPH2, EC 1.8.1.2
   4 H+ + 3 Nicotinamide adenine dinucleotide phosphate - reduced + Sulfite => 3 H2O + Hydrogen sulfide + 3 Nicotinamide adenine dinucleotide phosphate  (cytosol)
   Genes: WP_055439909.1

Cofactor and Prosthetic Group Metabolism
1. Hydrogen peroxide reductase (thioredoxin), EC 1.11.1.16
   Hydrogen peroxide + Reduced thioredoxin => 2 H2O + Oxidized thioredoxin  (cytosol)
   Genes: (WP_055438780.1 and WP_055438824.1) or (WP_055438780.1 and WP_055438940.1) or (WP_055439078.1 and WP_055439968.1)

Aminosugar metabolism
1. UDP-N-acetyl-D-glucosamine 2-epimerase (Hydrolysis), EC 5.1.3.7
   H2O + UDP-N-acetyl-D-glucosamine => N-Acetyl-D-mannosamine + H+ + UDP  (cytosol)
   Genes: WP_055438295.1